Organism: Companilactobacillus mindensis DSM 14500. Proteins placed by automatic annotation (unreviewed entries).

Sub-pathway: acetyl-CoA from acetate
Step 1 of 2: acetate kinase (EC 2.7.2.1). Genes: ackA (FD29_GL001605, A0A0R1QDB8), ackA (FD29_GL001014, A0A0R1QF06), ackA (FD29_GL000996, A0A0R1QKZ7)
  acetate + ATP = acetyl phosphate + ADP [RHEA:11352]

Pathway: acetyl-CoA biosynthesis (metabolic intermediate biosynthesis) in Companilactobacillus mindensis DSM 14500.
